# Cagra.2350s0096 targets

Organism: Capsella grandiflora
Source: PlantRegMap
Method: promoter motif matches that lie in conserved elements or pass the FunTFBS conservation filter

Targets with a functional binding site (FunTFBS) (3):
Cagra.2233s0003, Cagra.3501s0044, Cagra.5323s0009

Targets with a motif in a conserved element (30):
Cagra.1361s0033, Cagra.1645s0005, Cagra.2197s0045, Cagra.1968s0055, Cagra.1226s0015, Cagra.2235s0025, Cagra.0993s0022, Cagra.1968s0152, Cagra.0993s0032, Cagra.5588s0020, Cagra.1562s0006, Cagra.0562s0028, Cagra.1255s0003, Cagra.2098s0018, Cagra.3834s0015, Cagra.0430s0005, Cagra.0114s0013, Cagra.4396s0075, Cagra.1968s0056, Cagra.1225s0083, Cagra.0114s0077, Cagra.0454s0007, Cagra.0534s0040, Cagra.1361s0032, Cagra.2848s0075,
Cagra.10445s0006, Cagra.19572s0004, Cagra.1383s0084, Cagra.8346s0007, Cagra.0946s0002
